Colorectal cancer - Eumetopias jubatus (Steller sea lion)
KEGG pathway eju05210
Organism: Eumetopias jubatus (Steller sea lion) (Eukaryotes > Animals > Mammals > Carnivora)
Genes are placed on KEGG's reference pathway by orthology. The organism may not use every step.
Class: Human Diseases > Cancer: specific types

Interactions and regulation (reference wiring, genes placed by orthology)
Key: -> activation, -| inhibition, => induced expression, =| repressed expression, --- binding, -+- dissociation, ..> indirect effect, -/- lost interaction, ... state change.
GSK3B -/- CTNNB1
CTNNB1 -> TCF7 group (TCF7, TCF7L1, TCF7L2, LEF1, 114202904 [TCF7L2])
TCF7 group => BIRC5; MYC; CCND1
KRAS -> PIK3CB group (PIK3CB, PIK3CA, PIK3CD, PIK3R3, PIK3R1, PIK3R2); BRAF/RAF1/ARAF; RALGDS
PIK3CB group -> AKT2 group (AKT2, AKT1, AKT3, 114203265 [AKT])
AKT2 group phosphorylates GSK3B, BAD and CASP9
BRAF/RAF1/ARAF phosphorylates MAP2K1/MAP2K2
MAP2K1/MAP2K2 phosphorylates MAPK1/MAPK3
MAPK1/MAPK3 phosphorylates JUN, FOS and MYC
MYC => CCND1
FOS => CCND1
JUN => CCND1
RALGDS -> RALA/RALB
RALA/RALB -> RAC1 group (RAC1, RAC2, RAC3, RHOA, 114203962 [RAC1], 114210095 [RAC1])
RAC1 group -> MAPK9/MAPK8/MAPK10
the complex of TGFBR1 + TGFBR2 -/- SMAD2/SMAD3
SMAD2/SMAD3 --- SMAD4
CASP3 -> DCC
DCC -/- the complex of CASP9 + APPL1
the complex of CASP9 + APPL1 -/- CASP3
BAX -| BCL2
EGF -> EGFR
EGFR -> GRB2
EGFR -> PIK3CB group (indirect effect)
GRB2 -> SOS2/SOS1
SOS2/SOS1 -> HRAS/KRAS/NRAS
HRAS/KRAS/NRAS -> BRAF/RAF1/ARAF
BRAF/RAF1/ARAF -> MAP2K1/MAP2K2 (phosphorylation)
MAP2K1/MAP2K2 -> MAPK1/MAPK3 (phosphorylation)
PIK3CB group -> Phosphatidylinositol-3,4,5-trisphosphate
Phosphatidylinositol-3,4,5-trisphosphate -> AKT2 group
AKT2 group -> MTOR
MTOR -> RPS6KB1/RPS6KB2
PMAIP1 -| BCL2
BCL2L11 -| BCL2
BAD -| BCL2
BBC3 -| BCL2
TP53 -/- CDKN1A; GADD45A/GADD45G/GADD45B; BAX; BAK1; DDB2; POLK
TGFA -> EGFR
EREG -> EGFR
AREG -> EGFR

Genes
PIK3CB (114205617): phosphatidylinositol 4,5-bisphosphate 3-kinase catalytic subunit beta isoform isoform X1 [K00922; EC 2.7.1.153]
PIK3CA (114206954): phosphatidylinositol 4,5-bisphosphate 3-kinase catalytic subunit alpha isoform [K00922; EC 2.7.1.153]
PIK3CD (114213130): phosphatidylinositol 4,5-bisphosphate 3-kinase catalytic subunit delta isoform isoform X1 [K00922; EC 2.7.1.153]
APC (114208628): adenomatous polyposis coli protein isoform X1 [K02085]
APC2 (114226123): adenomatous polyposis coli protein 2 [K02085]
CTNNB1 (114212343): catenin beta-1 [K02105]
AXIN1 (114215556): axin-1 isoform X1 [K02157]
BAD (114220328): bcl2-associated agonist of cell death [K02158]
BAX (114199627): apoptosis regulator BAX isoform X1 [K02159]
BCL2 (114208840): apoptosis regulator Bcl-2 isoform X1 [K02161]
CASP3 (114206181): caspase-3 isoform X1 [K02187; EC 3.4.22.56]
TCF7 (114209512): transcription factor 7 isoform X1 [K02620]
PIK3R3 (114224308): phosphatidylinositol 3-kinase regulatory subunit gamma [K02649]
PIK3R1 (114224631): phosphatidylinositol 3-kinase regulatory subunit alpha isoform X1 [K02649]
PIK3R2 (114226659): phosphatidylinositol 3-kinase regulatory subunit beta [K02649]
HRAS (114201560): GTPase HRas isoform X1 [K02833]
GSK3B (114214730): glycogen synthase kinase-3 beta isoform X1 [K03083; EC 2.7.11.26]
SOS2 (114211897): son of sevenless homolog 2 [K03099]
SOS1 (114219700): son of sevenless homolog 1 isoform X1 [K03099]
POLK (114217663): DNA polymerase kappa [K03511; EC 2.7.7.7]
EGF (114222658): pro-epidermal growth factor [K04357]
EGFR (114213645): epidermal growth factor receptor isoform X1 [K04361; EC 2.7.10.1]
GRB2 (114216301): growth factor receptor-bound protein 2 [K04364]
BRAF (114211580): serine/threonine-protein kinase B-raf isoform X1 [K04365; EC 2.7.11.1]
RAF1 (114207692): RAF proto-oncogene serine/threonine-protein kinase isoform X1 [K04366; EC 2.7.11.1]
MAP2K1 (114206298): dual specificity mitogen-activated protein kinase kinase 1 [K04368; EC 2.7.12.2]
MAP2K2 (114226331): dual specificity mitogen-activated protein kinase kinase 2 [K04369; EC 2.7.12.2]
MAPK1 (114202353): mitogen-activated protein kinase 1 [K04371; EC 2.7.11.24]
MAPK3 (114214409): mitogen-activated protein kinase 3 [K04371; EC 2.7.11.24]
MYC (114211166): myc proto-oncogene protein isoform X1 [K04377]
FOS (114207358): proto-oncogene c-Fos [K04379]
AXIN2 (114216129): axin 2 [K04385]
TGFBR2 (114212271): TGF-beta receptor type-2 isoform X1 [K04388; EC 2.7.11.30]
RAC1 (114197462): ras-related C3 botulinum toxin substrate 1 [K04392]
114203962: ras-related C3 botulinum toxin substrate 1 [K04392]
114210095: LOW QUALITY PROTEIN: ras-related C3 botulinum toxin substrate 1-like [K04392]
CASP9 (114213333): caspase-9 isoform X1 [K04399; EC 3.4.22.62]
GADD45A (114208474): growth arrest and DNA damage-inducible protein GADD45 alpha [K04402]
GADD45G (114219801): growth arrest and DNA damage-inducible protein GADD45 gamma [K04402]
GADD45B (114226210): growth arrest and DNA damage-inducible protein GADD45 beta [K04402]
MAPK9 (114201201): mitogen-activated protein kinase 9 isoform X1 [K04440; EC 2.7.11.24]
MAPK8 (114205461): mitogen-activated protein kinase 8 isoform X1 [K04440; EC 2.7.11.24]
MAPK10 (114224898): mitogen-activated protein kinase 10 isoform X1 [K04440; EC 2.7.11.24]
JUN (114212152): transcription factor AP-1 [K04448]
TP53 (114225325): cellular tumor antigen p53 isoform X1 [K04451]
114203265: RAC-beta serine/threonine-protein kinase [K04456; EC 2.7.11.1]
AKT2 (114203268): RAC-beta serine/threonine-protein kinase [K04456; EC 2.7.11.1]
AKT1 (114206518): RAC-alpha serine/threonine-protein kinase isoform X1 [K04456; EC 2.7.11.1]
AKT3 (114215523): RAC-gamma serine/threonine-protein kinase isoform X1 [K04456; EC 2.7.11.1]
TCF7L1 (114223462): transcription factor 7-like 1 [K04490]
TCF7L2 (114202903): transcription factor 7-like 2 isoform X1 [K04491]
114202904: transcription factor 7-like 2 isoform X1 [K04491]
LEF1 (114222653): lymphoid enhancer-binding factor 1 isoform X1 [K04492]
SMAD2 (114204964): mothers against decapentaplegic homolog 2 isoform X1 [K04500]
SMAD4 (114204951): mothers against decapentaplegic homolog 4 isoform X1 [K04501]
CCND1 (114220310): G1/S-specific cyclin-D1 [K04503]
RHOA (114225106): transforming protein RhoA [K04513]
TGFBR1 (114213480): TGF-beta receptor type-1 isoform X1 [K04674; EC 2.7.11.30]
RPS6KB1 (114213794): ribosomal protein S6 kinase beta-1 [K04688; EC 2.7.11.1]
RPS6KB2 (114220439): ribosomal protein S6 kinase beta-2 isoform X1 [K04688; EC 2.7.11.1]
CDKN1A (114222230): cyclin-dependent kinase inhibitor 1 [K06625]
DCC (114204974): deleted in colorectal carcinoma [K06765]
MTOR (114213180): serine/threonine-protein kinase mTOR isoform X1 [K07203; EC 2.7.11.1]
KRAS (114216565): GTPase KRas isoform X1 [K07827]
NRAS (114207931): GTPase NRas [K07828]
RALA (114213686): ras-related protein Ral-A [K07834]
RALB (114207275): ras-related protein Ral-B [K07835]
RAC2 (114218556): ras-related C3 botulinum toxin substrate 2 isoform X1 [K07860]
RAC3 (114216204): ras-related C3 botulinum toxin substrate 3 isoform X1 [K07861]
BIRC5 (114216173): baculoviral IAP repeat-containing protein 5 [K08731]
RALGDS (114198818): ral guanine nucleotide dissociation stimulator [K08732]
APPL1 (114214607): DCC-interacting protein 13-alpha isoform X1 [K08733]
MLH1 (114212292): DNA mismatch repair protein MLH1 [K08734]
MSH2 (114209827): DNA mismatch repair protein MSH2 [K08735]
MSH3 (114217627): DNA mismatch repair protein MSH3 [K08736]
MSH6 (114209808): DNA mismatch repair protein MSH6 [K08737]
CYCS (114221249): cytochrome c [K08738]
114224279: cytochrome c [K08738]
TGFA (114218919): protransforming growth factor alpha isoform X1 [K08774]
ARAF (114216801): serine/threonine-protein kinase A-Raf [K08845; EC 2.7.11.1]
AREG (114206632): amphiregulin [K09782]
EREG (114206716): proepiregulin [K09784]
PMAIP1 (114208937): phorbol-12-myristate-13-acetate-induced protein 1 [K10131]
BBC3 (114197191): Bcl-2-binding component 3 [K10132]
DDB2 (114215282): DNA damage-binding protein 2 [K10140]
TGFB1 (114202548): transforming growth factor beta-1 proprotein isoform X1 [K13375]
TGFB2 (114210508): transforming growth factor beta-2 proprotein isoform X1 [K13376]
TGFB3 (114207516): transforming growth factor beta-3 proprotein isoform X1 [K13377]
BAK1 (114222181): bcl-2 homologous antagonist/killer [K14021]
BCL2L11 (114219632): bcl-2-like protein 11 isoform X1 [K16341]
SMAD3 (114206573): mothers against decapentaplegic homolog 3 isoform X1 [K23605]
